Organism: Dethiosulfovibrio salsuginis. Proteins placed by automatic annotation (unreviewed entries).

Sub-pathway: D-alanine from L-alanine
Step 1 of 1: alanine racemase (EC 5.1.1.1). Genes: SAMN06275492_11535 (A0A1X7JQT5)
  L-alanine = D-alanine [RHEA:20249]

Pathway: D-alanine biosynthesis (amino-acid biosynthesis) in Dethiosulfovibrio salsuginis.
